AMP biosynthesis via salvage pathway in Candidatus Ornithobacterium hominis

Class: Purine metabolism. Proteins placed by automatic annotation (unreviewed entries).

Sub-pathway: AMP from ADP
Step 1 of 1: adenylate kinase (EC 2.7.4.3). Genes: adk (SAMEA104719789_01544, A0A383U472)
  AMP + ATP = 2 ADP [RHEA:12973]

Sub-pathway: AMP from adenine
Step 1 of 1: adenine phosphoribosyltransferase (EC 2.4.2.7). Genes: apt (SAMEA104719789_00957, A0A383TZ67)
  AMP + diphosphate = 5-phospho-alpha-D-ribose 1-diphosphate + adenine [RHEA:16609]
